EMBL GEMs Novosphingobium fuchskuhlense FNE08 7: Putative Transporters
Organism: Novosphingobium fuchskuhlense FNE08 7
3 reactions and 1 gene.
The model file names no subsystems; reactions are grouped by the subsystem or pathway that their identifiers have in BiGG, VMH, KEGG or MetaCyc, so a group may be only a fragment of its pathway.

- D-Glucarate [extracellular space] + H+ [extracellular space] <=> D-Glucarate [cytosol] + H+ [cytosol]. D-glucarate transport via proton symport, reversible, no gene assigned.
- 3-hydroxycinnamic acid [extracellular space] + H+ [extracellular space] <=> 3-hydroxycinnamic acid [cytosol] + H+ [cytosol]. 3-hydroxycinnamic acid transport via proton symport, reversible, encoded by WP_067912356.1.
- 3-(3-hydroxy-phenyl)propionate [extracellular space] + H+ [extracellular space] <=> 3-(3-hydroxy-phenyl)propionate [cytosol] + H+ [cytosol]. 3-(3-hydroxyphenyl)propionate transport via proton symport, reversible, encoded by WP_067912356.1.